# Phenylalanine, tyrosine and tryptophan biosynthesis - Pseudoalteromonas viridis
KEGG pathway pvb00400
Organism: Pseudoalteromonas viridis (Prokaryotes > Bacteria > other Gammaproteobacteria > Pseudoalteromonas)
Derived from the reference map by orthology, which does not show that the pathway is active here.
Class: Metabolism > Amino acid metabolism

## Shikimate pathway, phosphoenolpyruvate + erythrose-4P => chorismate (module M00022, complete in this genome)
Step 1: Phosphoenolpyruvate + D-Erythrose 4-phosphate => 2-Dehydro-3-deoxy-D-arabino-heptonate 7-phosphate. Phosphoenolpyruvate + D-Erythrose 4-phosphate + H2O <=> 2-Dehydro-3-deoxy-D-arabino-heptonate 7-phosphate + Orthophosphate (R01826, EC 2.5.1.54). Catalysed by 3-deoxy-7-phosphoheptulonate synthase: J5X90_19710.
Step 2: 2-Dehydro-3-deoxy-D-arabino-heptonate 7-phosphate => 3-Dehydroquinate. 2-Dehydro-3-deoxy-D-arabino-heptonate 7-phosphate <=> 3-Dehydroquinate + Orthophosphate (R03083, EC 4.2.3.4). Catalysed by 3-dehydroquinate synthase: aroB (J5X90_06640).
Step 3: 3-Dehydroquinate <=> 3-Dehydroshikimate. 3-Dehydroquinate <=> 3-Dehydroshikimate + H2O (R03084, EC 4.2.1.10). Catalysed by 3-dehydroquinate dehydratase II: aroQ (J5X90_03835).
Step 4: 3-Dehydroshikimate <=> Shikimate. Shikimate + NADP+ <=> 3-Dehydroshikimate + NADPH + H+ (R02413, EC 1.1.1.25). Catalysed by shikimate dehydrogenase: aroE (J5X90_05650).
Step 5: Shikimate => Shikimate 3-phosphate. ATP + Shikimate <=> ADP + Shikimate 3-phosphate (R02412, EC 2.7.1.71). Catalysed by shikimate kinase: aroK (J5X90_06635).
Step 6: Shikimate 3-phosphate <=> 5-O-(1-Carboxyvinyl)-3-phosphoshikimate. Phosphoenolpyruvate + Shikimate 3-phosphate <=> Orthophosphate + 5-O-(1-Carboxyvinyl)-3-phosphoshikimate (R03460, EC 2.5.1.19). Catalysed by 3-phosphoshikimate 1-carboxyvinyltransferase: aroA (J5X90_07495), aroA (J5X90_15260).
Step 7: 5-O-(1-Carboxyvinyl)-3-phosphoshikimate => Chorismate. 5-O-(1-Carboxyvinyl)-3-phosphoshikimate <=> Chorismate + Orthophosphate (R01714, EC 4.2.3.5). Catalysed by chorismate synthase: aroC (J5X90_17675).

## Tryptophan biosynthesis, chorismate => tryptophan (module M00023, complete in this genome)
Step 1: Chorismate => Anthranilate. Chorismate + Ammonia <=> Anthranilate + Pyruvate + H2O (R00985, EC 4.1.3.27). Catalysed by anthranilate synthase component I: J5X90_13345; anthranilate synthase component II: J5X90_13340. Alternatively: Chorismate + L-Glutamine <=> Anthranilate + Pyruvate + L-Glutamate (R00986, EC 4.1.3.27). Catalysed by anthranilate synthase component I: J5X90_13345; anthranilate synthase component II: J5X90_13340.
Step 2: Anthranilate <=> N-(5-Phospho-D-ribosyl)anthranilate. N-(5-Phospho-D-ribosyl)anthranilate + Diphosphate <=> Anthranilate + 5-Phospho-alpha-D-ribose 1-diphosphate (R01073, EC 2.4.2.18). Catalysed by anthranilate phosphoribosyltransferase: trpD (J5X90_13335).
Step 3: N-(5-Phospho-D-ribosyl)anthranilate <=> 1-(2-Carboxyphenylamino)-1-deoxy-D-ribulose 5-phosphate (R03509, EC 5.3.1.24). Catalysed by indole-3-glycerol phosphate synthase / phosphoribosylanthranilate isomerase: trpCF (J5X90_13330).
Step 4: 1-(2-Carboxyphenylamino)-1-deoxy-D-ribulose 5-phosphate <=> Indoleglycerol phosphate. 1-(2-Carboxyphenylamino)-1-deoxy-D-ribulose 5-phosphate <=> Indoleglycerol phosphate + CO2 + H2O (R03508, EC 4.1.1.48). Catalysed by indole-3-glycerol phosphate synthase / phosphoribosylanthranilate isomerase: trpCF.
Step 5: Indoleglycerol phosphate <=> L-Tryptophan. L-Serine + Indoleglycerol phosphate <=> L-Tryptophan + D-Glyceraldehyde 3-phosphate + H2O (R02722, EC 4.2.1.20). Catalysed by tryptophan synthase alpha chain: trpA (J5X90_13320); tryptophan synthase beta chain: trpB (J5X90_13325).

## Phenylalanine biosynthesis, chorismate => phenylpyruvate => phenylalanine (module M00024, partly present)
Step 1: Chorismate <=> Prephenate (R01715, EC 5.4.99.5). Catalysed by chorismate mutase / prephenate dehydratase: J5X90_17800; chorismate mutase / prephenate dehydrogenase: tyrA (J5X90_17805).
Step 2: Prephenate => Phenylpyruvate. Prephenate <=> Phenylpyruvate + H2O + CO2 (R01373, EC 4.2.1.51). Catalysed by chorismate mutase / prephenate dehydratase: J5X90_17800.
Step 3: Phenylpyruvate <=> L-Phenylalanine. L-Phenylalanine + 2-Oxoglutarate <=> Phenylpyruvate + L-Glutamate (R00694, EC 2.6.1.1, 2.6.1.9). Catalysed by aspartate aminotransferase: J5X90_17770; histidinol-phosphate aminotransferase: hisC (J5X90_07510), hisC (J5X90_20080).

## Tyrosine biosynthesis, chorismate => HPP => tyrosine (module M00025, partly present)
Step 1: Chorismate <=> Prephenate. Reaction R01715 (J5X90_17800, tyrA), as in step 1 of module M00024.
Step 2: Prephenate <=> 3-(4-Hydroxyphenyl)pyruvate. Prephenate + NAD+ <=> 3-(4-Hydroxyphenyl)pyruvate + CO2 + NADH + H+ (R01728, EC 1.3.1.12). Catalysed by chorismate mutase / prephenate dehydrogenase: tyrA.
Step 3: 3-(4-Hydroxyphenyl)pyruvate <=> L-Tyrosine. L-Tyrosine + 2-Oxoglutarate <=> 3-(4-Hydroxyphenyl)pyruvate + L-Glutamate (R00734, EC 2.6.1.1, 2.6.1.9). Catalysed by aspartate aminotransferase: J5X90_17770; histidinol-phosphate aminotransferase: hisC.

## Further reactions
* L-Arogenate => L-Phenylalanine. L-Arogenate <=> L-Phenylalanine + H2O + CO2 (R00691, EC 4.2.1.51). Catalysed by chorismate mutase / prephenate dehydratase: J5X90_17800.
* Indoleglycerol phosphate <=> Indole. Indoleglycerol phosphate <=> Indole + D-Glyceraldehyde 3-phosphate (R02340, EC 4.2.1.20). Catalysed by tryptophan synthase alpha chain: trpA; tryptophan synthase beta chain: trpB.
* Indole => L-Tryptophan. L-Serine + Indole <=> L-Tryptophan + H2O (R00674, EC 4.2.1.20). Catalysed by tryptophan synthase alpha chain: trpA; tryptophan synthase beta chain: trpB.
* L-Phenylalanine => L-Tyrosine. Tetrahydrobiopterin + L-Phenylalanine + Oxygen <=> Dihydrobiopterin + L-Tyrosine + H2O (R01795, EC 1.14.16.1). Catalysed by phenylalanine-4-hydroxylase: J5X90_10240.

## Compounds on the reference map, across all species
Phosphoenolpyruvate; L-Tryptophan; L-Phenylalanine; L-Tyrosine; Anthranilate; 5-Phospho-alpha-D-ribose 1-diphosphate; Phenylpyruvate; 3,4-Dihydroxybenzoate; Chorismate; Prephenate; D-Erythrose 4-phosphate; Quinate; D-Fructose 1,6-bisphosphate; L-Aspartate 4-semialdehyde; Indole; Shikimate; 3-Hydroxybenzoate; L-Arogenate; 3-Dehydroquinate; D-Fructose 1-phosphate; 3-(4-Hydroxyphenyl)pyruvate; 5-O-(1-Carboxyvinyl)-3-phosphoshikimate; 1-(2-Carboxyphenylamino)-1-deoxy-D-ribulose 5-phosphate; 3-Dehydroshikimate; Shikimate 3-phosphate; Indoleglycerol phosphate; N-(5-Phospho-D-ribosyl)anthranilate; 2-Dehydro-3-deoxy-D-arabino-heptonate 7-phosphate; 6-Deoxy-5-ketofructose 1-phosphate; 2-Amino-3,7-dideoxy-D-threo-hept-6-ulosonic acid; L-Homophenylalanine; 2-Oxo-4-phenylbutyric acid; 2-Benzylmalic acid; 3-Benzylmalic acid; (4R,5R)-4,5-Dihydroxycyclohexa-1(6),2-diene-1-carboxylate

## Modules complete in this genome
* Shikimate pathway, phosphoenolpyruvate + erythrose-4P => chorismate (M00022)
* Tryptophan biosynthesis, chorismate => tryptophan (M00023)

## Related pathways
* Glycolysis / Gluconeogenesis; Pentose phosphate pathway; Ubiquinone and other terpenoid-quinone biosynthesis; Tyrosine metabolism; Phenylalanine metabolism; Benzoate degradation; Tryptophan metabolism; Carbon fixation by Calvin cycle; Folate biosynthesis; Biosynthesis of siderophore group nonribosomal peptides
